Organism: Danio rerio

Inferred computationally, by protein orthology, from the curated human pathway; names of forms and residue numbers follow that pathway's proteins.

Steps:

Step 1. Conjugation of SUMO1 to RANGAP1
Inputs: RANGAP1 homodimer [nuclear envelope] + 2 SUMO1:C93-UBE2I [nucleoplasm]
Outputs: SUMO1:RANGAP1 homodimer [nuclear envelope] + 2 UBE2I (ube2ib) [nucleoplasm]
Enzyme or catalyst: SUMO1:C93-UBE2I [nucleoplasm], SUMO transferase activity (active unit: UBE2I (ube2ib))
Where:
  RANGAP1 homodimer = complex of 2 rangap1a
  SUMO1:C93-UBE2I = complex of UBE2I-G97-SUMO1, SUMO1-C93-UBE2I (ube2ib)
  UBE2I-G97-SUMO1: with S-(glycyl)-L-cysteine (Cys-Gly) at 97
  SUMO1-C93-UBE2I (ube2ib): with S-(glycyl)-L-cysteine (Cys-Gly) at 93
  SUMO1:RANGAP1 homodimer = complex of 2 rangap1a {sumoylated lysine at 524}
Evidence (PubMed): 9497385, 9019411, 18691969
Follows, from another pathway: Transfer of SUMO1 from E1 to UBE2I (UBC9)
Leads on, in another pathway, to: RAN stimulates fusion of nuclear envelope (NE) membranes

Participating genes (3): rangap1a, sumo1, ube2ib

Pathway: SUMOylation of nuclear envelope proteins
Reactome R-DRE-9793242

Part of: SUMO E3 ligases SUMOylate target proteins

Evidence (PubMed): 9497385, 9019411, 18691969, 18606848